A KEGG organism pathway
Organism: Galendromus occidentalis (western predatory mite) (Eukaryotes > Animals > other Arthropods > Chelicerates)
Derived from the reference map by orthology, which does not show that the pathway is active here.

Genes
* DNAlig4 (100905076): DNA ligase 4 [K10777; EC 6.5.1.1]
* 100908229: DNA repair protein RAD50 [K10866; EC 3.6.-.-]
* mre11 (100905102): double-strand break repair protein MRE11 [K10865]
* Fen1 (100907561): flap endonuclease 1 [K04799; EC 3.1.-.-]
* Snm1 (100907660): DNA cross-link repair 1C protein [K10887; EC 3.1.-.-]

This pathway is Non-homologous end-joining - Galendromus occidentalis (western predatory mite).
KEGG pathway goe03450
Class: Genetic Information Processing > Replication and repair
